Pathway: Glycerolipid metabolism - Streptomyces incarnatus
KEGG pathway sinn00561
Organism: Streptomyces incarnatus (Prokaryotes > Bacteria > Actinomycetota > Streptomyces)
The steps and any description are KEGG's general ones. This genome's genes are matched to them by orthology.
Class: Metabolism > Lipid metabolism

[Reactions]
* 1-Acyl-sn-glycerol 3-phosphate => Phosphatidate. Phosphatidate + CoA <=> 1-Acyl-sn-glycerol 3-phosphate + Acyl-CoA (R02241, EC 2.3.1.51). Catalysed by 1-acyl-sn-glycerol-3-phosphate acyltransferase: ABB07_27740, ABB07_29755, ABB07_30910, ABB07_32685.
* 1,2-Diacyl-sn-glycerol => Triacylglycerol. Triacylglycerol + CoA <=> 1,2-Diacyl-sn-glycerol + Acyl-CoA (R02251, EC 2.3.1.20). Catalysed by wax synthase / diacylglycerol O-acyltransferase: ABB07_04025.
* sn-Glycerol 3-phosphate => Glycerol. sn-Glycerol 3-phosphate + H2O <=> Glycerol + Orthophosphate (R00841, EC 3.1.3.21). Catalysed by glycerol-1-phosphatase: ABB07_29605.
* Glycerol => sn-Glycerol 3-phosphate. ATP + Glycerol <=> ADP + sn-Glycerol 3-phosphate (R00847, EC 2.7.1.30). Catalysed by glycerol kinase: glpK (ABB07_30355), glpK (ABB07_31835), glpK (ABB07_35260).
* Digalactosyl-diacylglycerol => 1,2-Diacyl-3-beta-D-galactosyl-sn-glycerol. Digalactosyl-diacylglycerol + H2O <=> 1,2-Diacyl-3-beta-D-galactosyl-sn-glycerol + D-Galactose (R04470, EC 3.2.1.22). Catalysed by alpha-galactosidase: ABB07_04885, ABB07_33435.
* Glycerone => Glycerone phosphate. Phosphoenolpyruvate + Glycerone <=> Pyruvate + Glycerone phosphate (R01012, EC 2.7.1.121). Catalysed by phosphoenolpyruvate---glycerone phosphotransferase subunit DhaK: ABB07_34370; phosphoenolpyruvate---glycerone phosphotransferase subunit DhaL: ABB07_34365; phosphoenolpyruvate---glycerone phosphotransferase subunit DhaM: ABB07_34360.
* D-Glyceraldehyde <=> D-Glycerate. D-Glyceraldehyde + NAD+ + H2O <=> D-Glycerate + NADH + H+ (R01752, EC 1.2.1.3). Catalysed by aldehyde dehydrogenase (NAD+): ABB07_14390, ABB07_17185, ABB07_26725, ABB07_30080, ABB07_34795, ABB07_37995.
* D-Glycerate => 2-Phospho-D-glycerate. D-Glycerate + ATP <=> 2-Phospho-D-glycerate + ADP (R08572, EC 2.7.1.165). Catalysed by glycerate 2-kinase: ABB07_06480.
* Glycerol <=> D-Glyceraldehyde. Glycerol + NADP+ <=> D-Glyceraldehyde + NADPH + H+ (R01041, EC 1.1.1.2). Catalysed by alcohol dehydrogenase (NADP+): ABB07_14240.
